One subsystem of Gut microbiome atlas model msp_1000, a genome-scale metabolic model of unclassified Barnesiellaceae (metagenomic species pangenome msp_1000): 13 reactions.
The model file names no subsystems; reactions are grouped by the subsystem or pathway that their identifiers have in BiGG, VMH, KEGG or MetaCyc, so a group may be only a fragment of its pathway.

1. ATP:oxaloacetate carboxy-lyase (transphosphorylating), EC 4.1.1.49
   ATP + Oxaloacetate + H+ => ADP + CO2 + Phosphoenolpyruvate  (cytosol)

2. ATP:pyruvate O2-phosphotransferase, EC 2.7.1.40
   ADP + Phosphoenolpyruvate => ATP + Pyruvate  (cytosol)

3. pyruvate:thiamin diphosphate acetaldehydetransferase, EC 1.2.4.1, 2.2.1.6, 4.1.1.1
   Pyruvate + TPP + H+ => CO2 + 2-Hydroxyethyl-ThPP  (cytosol)

4. pyruvate:ferredoxin 2-oxidoreductase (CoA-acetylating), EC 1.2.7.1
   CoA + Pyruvate + 2 Oxidizedferredoxin => CO2 + Acetyl-CoA + 2 H+ + 2 Reducedferredoxin  (cytosol)

5. Acetaldehyde:NAD+ oxidoreductase, EC 1.2.1.3, 1.2.1.5
   H2O + NAD + Acetaldehyde => NADH + Acetate + 2 H+  (cytosol)

6. Acetate:CoA ligase (AMP-forming), EC 6.2.1.1
   ATP + CoA + Acetate + H+ => PPi + AMP + Acetyl-CoA  (cytosol)

7. alpha-D-Glucose 1-phosphate 1,6-phosphomutase, EC 5.4.2.2, 5.4.2.5
   Glucose-1-phosphate <=> D-glucose-6-phosphate  (cytosol)

8. alpha-D-Glucose 6-phosphate ketol-isomerase, EC 5.1.3.15, 5.3.1.9
   D-glucose-6-phosphate <=> beta-D-Glucose 6-phosphate  (cytosol)

9. beta-D-Glucose 6-phosphate ketol-isomerase, EC 5.3.1.9
   beta-D-Glucose 6-phosphate <=> D-fructose-6-phosphate  (cytosol)

10. D-Glyceraldehyde-3-phosphate ketol-isomerase, EC 5.3.1.1
   Glyceraldehyde3-phosphate <=> Glycerone-phosphate  (cytosol)

11. D-Glyceraldehyde-3-phosphate:NAD+ oxidoreductase(phosphorylating), EC 1.2.1.12, 1.2.1.13, 1.2.1.59
   NAD + Phosphate + Glyceraldehyde3-phosphate <=> NADH + 1,3-Bisphospho-D-glycerate  (cytosol)

12. 2-Phospho-D-glycerate 2,3-phosphomutase, EC 5.4.2.1, 5.4.2.4
   2-Phospho-D-glycerate <=> 3-Phosphoglycerate  (cytosol)

13. alpha-D-Glucose 1-epimerase, EC 5.1.3.3
   D-Glucose <=> beta-D-Glucose  (cytosol)

Subsystem: Glycolysis / Gluconeogenesis